L-proline biosynthesis in Bifidobacterium italicum

Class: Amino-acid biosynthesis. Proteins placed by automatic annotation (unreviewed entries).

Sub-pathway: L-glutamate 5-semialdehyde from L-glutamate
Step 1 of 2: glutamate 5-kinase (EC 2.7.2.11). Genes: proB (B1400_1191, A0A2A2EIX7)
  L-glutamate + ATP = L-glutamyl 5-phosphate + ADP [RHEA:14877]
Step 2 of 2: glutamate-5-semialdehyde dehydrogenase (EC 1.2.1.41). Genes: proA (B1400_0872, A0A2A2EKU0)
  L-glutamate 5-semialdehyde + phosphate + NADP(+) = L-glutamyl 5-phosphate + NADPH + H(+) [RHEA:19541]

Sub-pathway: L-proline from L-glutamate 5-semialdehyde
Step 1 of 1: pyrroline-5-carboxylate reductase (EC 1.5.1.2). Genes: proC (B1400_1100, A0A2A2EJE8)
  L-proline + NADP(+) = (S)-1-pyrroline-5-carboxylate + NADPH + 2 H(+) [RHEA:14109]
  L-proline + NAD(+) = (S)-1-pyrroline-5-carboxylate + NADH + 2 H(+) [RHEA:14105]
